Organism: Solanum tuberosum
Source: MapMan bin assignment (Mercator4 v7, UniTato)

Polypeptide (22):
Soltu.DM.01G046750, Soltu.DM.01G050660, Soltu.DM.02G023860, Soltu.DM.02G023870, Soltu.DM.02G030450, Soltu.DM.03G027810, Soltu.DM.03G030180, Soltu.DM.04G011830, Soltu.DM.04G032980, Soltu.DM.05G007620, Soltu.DM.06G002240, Soltu.DM.06G002250, Soltu.DM.06G025880, Soltu.DM.08G003240, Soltu.DM.11G002380, Soltu.DM.11G009770, Soltu.DM.11G014440, Soltu.DM.12G005210, Soltu.DM.12G011200, Soltu.DM.12G011230, Sotub05g010910, Sotub11g028480

MapMan bin: Phytohormone action > signalling peptides > CRP (cysteine-rich-peptide) category > GASA/GAST-peptide activity
Identifier: 10.11.2.1
Parent bin: Phytohormone action > signalling peptides > CRP (cysteine-rich-peptide) category
Child terms with annotated genes: Phytohormone action > signalling peptides > CRP (cysteine-rich-peptide) category > GASA/GAST-peptide activity > GASA-precursor polypeptide (22)
